FMN biosynthesis in Klebsiella aerogenes KCTC 2190

Class: Cofactor biosynthesis. Proteins placed by automatic annotation (unreviewed entries).

Sub-pathway: FMN from riboflavin (ATP route)
Step 1 of 1: riboflavin kinase (EC 2.7.1.26); FAD synthase (EC 2.7.7.2). Genes: EAE_10840 (A0A0H3FNS3)
  riboflavin + ATP = FMN + ADP + H(+) [RHEA:14357]
  FMN + ATP + H(+) = FAD + diphosphate [RHEA:17237]
